EMBL GEMs Nitrosomonas communis Nm2: Cell Envelope Biosynthesis
Organism: Nitrosomonas communis Nm2
119 reactions and 46 genes.
The model file names no subsystems; reactions are grouped by the subsystem or pathway that their identifiers have in BiGG, VMH, KEGG or MetaCyc, so a group may be only a fragment of its pathway.

1. 3-oxoacyl-[acyl-carrier-protein] reductase (n-C4:0), EC 1.1.1.100
   Acetoacetyl-ACP + H+ + Nicotinamide adenine dinucleotide phosphate - reduced <=> (3R)-3-Hydroxyacyl-[acyl-carrier protein] + Nicotinamide adenine dinucleotide phosphate  (cytosol)
   Genes: WP_046849218.1 or WP_046849579.1 or WP_046850558.1

2. 3-hydroxyacyl-[acyl-carrier-protein] dehydratase (n-C4:0), EC 4.2.1.58
   (3R)-3-Hydroxyacyl-[acyl-carrier protein] => But-2-enoyl-[acyl-carrier protein] + H2O  (cytosol)
   Genes: WP_046851636.1

3. Enoyl-[acyl-carrier-protein] reductase (NADH) (n-C4:0), EC 2.3.1.-
   But-2-enoyl-[acyl-carrier protein] + H+ + Nicotinamide adenine dinucleotide - reduced => Butyryl-ACP (n-C4:0ACP) + Nicotinamide adenine dinucleotide  (cytosol)
   Genes: WP_046849756.1

4. 3-oxoacyl-[acyl-carrier-protein] synthase (n-C6:0), EC 2.3.1.86
   Butyryl-ACP (n-C4:0ACP) + H+ + Malonyl-[acyl-carrier protein] => 3-Oxohexanoyl-[acyl-carrier protein] + Acyl carrier protein + CO2  (cytosol)
   Genes: WP_046849577.1 or WP_046849581.1 or WP_046849835.1

5. 3-oxoacyl-[acyl-carrier-protein] reductase (n-C6:0), EC 2.3.1.86
   3-Oxohexanoyl-[acyl-carrier protein] + H+ + Nicotinamide adenine dinucleotide phosphate - reduced <=> (R)-3-Hydroxyhexanoyl-[acyl-carrier protein] + Nicotinamide adenine dinucleotide phosphate  (cytosol)
   Genes: WP_046849218.1 or WP_046849579.1 or WP_046850558.1

6. 3-hydroxyacyl-[acyl-carrier-protein] dehydratase (n-C6:0), EC 4.2.1.59
   (R)-3-Hydroxyhexanoyl-[acyl-carrier protein] => H2O + Trans-Hex-2-enoyl-[acyl-carrier protein]  (cytosol)
   Genes: WP_046851636.1

7. Enoyl-[acyl-carrier-protein] reductase (NADH) (n-C6:0), EC 2.3.1.-
   H+ + Nicotinamide adenine dinucleotide - reduced + Trans-Hex-2-enoyl-[acyl-carrier protein] => Hexanoyl-ACP (n-C6:0ACP) + Nicotinamide adenine dinucleotide  (cytosol)
   Genes: WP_046849756.1

8. 3-oxoacyl-[acyl-carrier-protein] synthase (n-C8:0), EC 2.3.1.86
   H+ + Hexanoyl-ACP (n-C6:0ACP) + Malonyl-[acyl-carrier protein] => 3-Oxooctanoyl-[acyl-carrier protein] + Acyl carrier protein + CO2  (cytosol)
   Genes: WP_046849577.1 or WP_046849581.1 or WP_046849835.1

9. 3-oxoacyl-[acyl-carrier-protein] reductase (n-C8:0), EC 2.3.1.86
   3-Oxooctanoyl-[acyl-carrier protein] + H+ + Nicotinamide adenine dinucleotide phosphate - reduced <=> (R)-3-Hydroxyoctanoyl-[acyl-carrier protein] + Nicotinamide adenine dinucleotide phosphate  (cytosol)
   Genes: WP_046849218.1 or WP_046849579.1 or WP_046850558.1

10. 3-hydroxyacyl-[acyl-carrier-protein] dehydratase (n-C8:0), EC 4.2.1.59
   (R)-3-Hydroxyoctanoyl-[acyl-carrier protein] => H2O + Trans-Oct-2-enoyl-[acyl-carrier protein]  (cytosol)
   Genes: WP_046851636.1

11. Enoyl-[acyl-carrier-protein] reductase (NADH) (n-C8:0), EC 2.3.1.-
   H+ + Nicotinamide adenine dinucleotide - reduced + Trans-Oct-2-enoyl-[acyl-carrier protein] => Nicotinamide adenine dinucleotide + Octanoyl-ACP (n-C8:0ACP)  (cytosol)
   Genes: WP_046849756.1

12. 3-oxoacyl-[acyl-carrier-protein] synthase (n-C10:0), EC 2.3.1.86
   H+ + Malonyl-[acyl-carrier protein] + Octanoyl-ACP (n-C8:0ACP) => 3-Oxodecanoyl-[acyl-carrier protein] + Acyl carrier protein + CO2  (cytosol)
   Genes: WP_046849577.1 or WP_046849581.1 or WP_046849835.1

13. 3-oxoacyl-[acyl-carrier-protein] reductase (n-C10:0), EC 2.3.1.86
   3-Oxodecanoyl-[acyl-carrier protein] + H+ + Nicotinamide adenine dinucleotide phosphate - reduced <=> (R)-3-Hydroxydecanoyl-[acyl-carrier protein] + Nicotinamide adenine dinucleotide phosphate  (cytosol)
   Genes: WP_046849218.1 or WP_046849579.1 or WP_046850558.1

14. 3-hydroxyacyl-[acyl-carrier-protein] dehydratase (n-C10:0), EC 4.2.1.59
   (R)-3-Hydroxydecanoyl-[acyl-carrier protein] => H2O + Trans-Dec-2-enoyl-[acyl-carrier protein]  (cytosol)
   Genes: WP_046851636.1

15. Enoyl-[acyl-carrier-protein] reductase (NADH) (n-C10:0), EC 2.3.1.-
   H+ + Nicotinamide adenine dinucleotide - reduced + Trans-Dec-2-enoyl-[acyl-carrier protein] => Decanoyl-ACP (n-C10:0ACP) + Nicotinamide adenine dinucleotide  (cytosol)
   Genes: WP_046849756.1

16. 3-oxoacyl-[acyl-carrier-protein] synthase (n-C12:0), EC 2.3.1.86
   Decanoyl-ACP (n-C10:0ACP) + H+ + Malonyl-[acyl-carrier protein] => 3-Oxododecanoyl-[acyl-carrier protein] + Acyl carrier protein + CO2  (cytosol)
   Genes: WP_046849577.1 or WP_046849581.1 or WP_046849835.1

17. 3-oxoacyl-[acyl-carrier-protein] reductase (n-C12:0), EC 2.3.1.86
   3-Oxododecanoyl-[acyl-carrier protein] + H+ + Nicotinamide adenine dinucleotide phosphate - reduced <=> (R)-3-Hydroxydodecanoyl-[acyl-carrier protein] + Nicotinamide adenine dinucleotide phosphate  (cytosol)
   Genes: WP_046849218.1 or WP_046849579.1 or WP_046850558.1

18. 3-hydroxyacyl-[acyl-carrier-protein] dehydratase (n-C12:0), EC 4.2.1.59
   (R)-3-Hydroxydodecanoyl-[acyl-carrier protein] => H2O + Trans-Dodec-2-enoyl-[acyl-carrier protein]  (cytosol)
   Genes: WP_046851636.1

19. Enoyl-[acyl-carrier-protein] reductase (NADH) (n-C12:0), EC 2.3.1.-
   H+ + Nicotinamide adenine dinucleotide - reduced + Trans-Dodec-2-enoyl-[acyl-carrier protein] => Dodecanoyl-ACP (n-C12:0ACP) + Nicotinamide adenine dinucleotide  (cytosol)
   Genes: WP_046849756.1

20. 3-oxoacyl-[acyl-carrier-protein] synthase (n-C14:0), EC 2.3.1.86
   Dodecanoyl-ACP (n-C12:0ACP) + H+ + Malonyl-[acyl-carrier protein] => 3-Oxotetradecanoyl-[acyl-carrier protein] + Acyl carrier protein + CO2  (cytosol)
   Genes: WP_046849577.1 or WP_046849581.1 or WP_046849835.1

21. 3-oxoacyl-[acyl-carrier-protein] reductase (n-C14:0), EC 2.3.1.86
   3-Oxotetradecanoyl-[acyl-carrier protein] + H+ + Nicotinamide adenine dinucleotide phosphate - reduced <=> (R)-3-Hydroxytetradecanoyl-[acyl-carrier protein] + Nicotinamide adenine dinucleotide phosphate  (cytosol)
   Genes: WP_046849218.1 or WP_046849579.1 or WP_046850558.1

22. 3-hydroxyacyl-[acyl-carrier-protein] dehydratase (n-C14:0), EC 4.2.1.59
   (R)-3-Hydroxytetradecanoyl-[acyl-carrier protein] => H2O + Trans-Tetradec-2-enoyl-[acyl-carrier protein]  (cytosol)
   Genes: WP_046851636.1

23. Enoyl-[acyl-carrier-protein] reductase (NADH) (n-C14:0), EC 2.3.1.-
   H+ + Nicotinamide adenine dinucleotide - reduced + Trans-Tetradec-2-enoyl-[acyl-carrier protein] => Myristoyl-ACP (n-C14:0ACP) + Nicotinamide adenine dinucleotide  (cytosol)
   Genes: WP_046849756.1

24. 3-oxoacyl-[acyl-carrier-protein] synthase (n-C16:0), EC 2.3.1.86
   H+ + Malonyl-[acyl-carrier protein] + Myristoyl-ACP (n-C14:0ACP) => 3-Oxohexadecanoyl-[acyl-carrier protein] + Acyl carrier protein + CO2  (cytosol)
   Genes: WP_046849577.1 or WP_046849581.1 or WP_046849835.1

25. 3-oxoacyl-[acyl-carrier-protein] reductase (n-C16:0), EC 2.3.1.86
   3-Oxohexadecanoyl-[acyl-carrier protein] + H+ + Nicotinamide adenine dinucleotide phosphate - reduced <=> R-3-hydroxypalmitoyl-[acyl-carrier protein] + Nicotinamide adenine dinucleotide phosphate  (cytosol)
   Genes: WP_046849218.1 or WP_046849579.1 or WP_046850558.1

26. 3-hydroxyacyl-[acyl-carrier-protein] dehydratase (n-C16:0), EC 4.2.1.59
   R-3-hydroxypalmitoyl-[acyl-carrier protein] => H2O + Trans-Hexadec-2-enoyl-[acyl-carrier protein]  (cytosol)
   Genes: WP_046851636.1

27. Enoyl-[acyl-carrier-protein] reductase (NADH) (n-C16:0), EC 1.3.1.9
   H+ + Nicotinamide adenine dinucleotide - reduced + Trans-Hexadec-2-enoyl-[acyl-carrier protein] => Nicotinamide adenine dinucleotide + Palmitoyl-ACP (n-C16:0ACP)  (cytosol)
   Genes: WP_046849756.1

28. 3-oxoacyl-[acyl-carrier-protein] synthase (n-C18:0), EC 2.3.1.41
   H+ + Malonyl-[acyl-carrier protein] + Palmitoyl-ACP (n-C16:0ACP) => 3-Oxooctadecanoyl-[acyl-carrier protein] + Acyl carrier protein + CO2  (cytosol)
   Genes: WP_046849577.1 or WP_046849581.1 or WP_046849835.1

29. 3-oxoacyl-[acyl-carrier-protein] reductase (n-C18:0), EC 1.1.1.100
   3-Oxooctadecanoyl-[acyl-carrier protein] + H+ + Nicotinamide adenine dinucleotide phosphate - reduced <=> (R)-3-Hydroxyoctadecanoyl-[acyl-carrier protein] + Nicotinamide adenine dinucleotide phosphate  (cytosol)
   Genes: WP_046849218.1 or WP_046849579.1 or WP_046850558.1

30. 3-hydroxyacyl-[acyl-carrier-protein] dehydratase (n-C18:0), EC 4.2.1.61
   (R)-3-Hydroxyoctadecanoyl-[acyl-carrier protein] => H2O + Trans-octadec-2-enoyl-[acyl-carrier protein]  (cytosol)
   Genes: WP_046851636.1

31. Enoyl-[acyl-carrier-protein] reductase (NADH) (n-C18:0), EC 1.3.1.9
   H+ + Nicotinamide adenine dinucleotide - reduced + Trans-octadec-2-enoyl-[acyl-carrier protein] => Nicotinamide adenine dinucleotide + Octadecanoyl-ACP (n-C18:0ACP)  (cytosol)
   Genes: WP_046849756.1

32. Enoyl-[acyl-carrier-protein] reductase (NADPH) (n-C18:0), EC 1.3.1.10
   H+ + Nicotinamide adenine dinucleotide phosphate - reduced + Trans-octadec-2-enoyl-[acyl-carrier protein] => Nicotinamide adenine dinucleotide phosphate + Octadecanoyl-ACP (n-C18:0ACP)  (cytosol)
   Genes: WP_046849756.1

33. Acyl-[acyl-carrier-protein] synthetase (n-C14:0), EC 6.2.1.20
   Acyl carrier protein + ATP + Tetradecanoate (n-C14:0) => AMP + Myristoyl-ACP (n-C14:0ACP) + Diphosphate  (cytosol)
   Genes: WP_046848785.1 or WP_052751967.1 or WP_082110435.1 or (WP_046848785.1 and WP_046849580.1)

34. Acyl-[acyl-carrier-protein] synthetase  (n-C14:1), EC 6.2.1.20
   Acyl carrier protein + ATP + Tetradecenoate (n-C14:1) => AMP + Diphosphate + Cis-tetradec-7-enoyl-[acyl-carrier protein] (n-C14:1)  (cytosol)
   Genes: WP_046848785.1 or WP_052751967.1 or WP_082110435.1 or (WP_046848785.1 and WP_046849580.1)

35. 3-oxoacyl-[acyl-carrier-protein] synthase (n-C16:1), EC 2.3.1.41
   H+ + Malonyl-[acyl-carrier protein] + Cis-tetradec-7-enoyl-[acyl-carrier protein] (n-C14:1) => 3-oxo-cis-palm-9-eoyl-[acyl-carrier protein] + Acyl carrier protein + CO2  (cytosol)
   Genes: WP_046849577.1 or WP_046849581.1 or WP_046849835.1

36. 3-oxoacyl-[acyl-carrier-protein] reductase (n-C16:1), EC 1.1.1.100
   3-oxo-cis-palm-9-eoyl-[acyl-carrier protein] + H+ + Nicotinamide adenine dinucleotide phosphate - reduced => (R)-3-hydroxy-cis-palm-9-eoyl-[acyl-carrier protein] + Nicotinamide adenine dinucleotide phosphate  (cytosol)
   Genes: WP_046849218.1 or WP_046849579.1 or WP_046850558.1

37. 3-hydroxyacyl-[acyl-carrier-protein] dehydratase (n-C16:1), EC 4.2.1.61
   (R)-3-hydroxy-cis-palm-9-eoyl-[acyl-carrier protein] => H2O + Trans-3-cis-9-palmitoleoyl-[acyl-carrier protein]  (cytosol)
   Genes: WP_046851636.1

38. Enoyl-[acyl-carrier-protein] reductase (NADH) (n-C16:1), EC 1.3.1.9
   H+ + Nicotinamide adenine dinucleotide - reduced + Trans-3-cis-9-palmitoleoyl-[acyl-carrier protein] => Cis-hexadec-9-enoyl-[acyl-carrier protein] (n-C16:1) + Nicotinamide adenine dinucleotide  (cytosol)
   Genes: WP_046849756.1

39. 3-oxoacyl-[acyl-carrier-protein] synthase (n-C18:1), EC 2.3.1.179
   H+ + Cis-hexadec-9-enoyl-[acyl-carrier protein] (n-C16:1) + Malonyl-[acyl-carrier protein] => 3-oxo-cis-vacc-11-enoyl-[acyl-carrier protein] + Acyl carrier protein + CO2  (cytosol)
   Genes: WP_046849577.1 or WP_046849581.1 or WP_046849835.1

40. 3-oxoacyl-[acyl-carrier-protein] reductase (n-C18:1), EC 1.1.1.100
   3-oxo-cis-vacc-11-enoyl-[acyl-carrier protein] + H+ + Nicotinamide adenine dinucleotide phosphate - reduced => (R)-3-hydroxy-cis-vacc-11-enoyl-[acyl-carrier protein] + Nicotinamide adenine dinucleotide phosphate  (cytosol)
   Genes: WP_046849218.1 or WP_046849579.1 or WP_046850558.1

41. 3-hydroxyacyl-[acyl-carrier-protein] dehydratase (n-C18:1), EC 4.2.1.61
   (R)-3-hydroxy-cis-vacc-11-enoyl-[acyl-carrier protein] => H2O + Trans-3-cis-11-vacceoyl-[acyl-carrier protein]  (cytosol)
   Genes: WP_046851636.1

42. Enoyl-[acyl-carrier-protein] reductase (NADH) (n-C18:1), EC 1.3.1.9
   H+ + Nicotinamide adenine dinucleotide - reduced + Trans-3-cis-11-vacceoyl-[acyl-carrier protein] => Nicotinamide adenine dinucleotide + Cis-octadec-11-enoyl-[acyl-carrier protein] (n-C18:1)  (cytosol)
   Genes: WP_046849756.1

43. Enoyl-[acyl-carrier-protein] reductase (NADPH) (n-C18:1), EC 1.3.1.10
   H+ + Nicotinamide adenine dinucleotide phosphate - reduced + Trans-3-cis-11-vacceoyl-[acyl-carrier protein] => Nicotinamide adenine dinucleotide phosphate + Cis-octadec-11-enoyl-[acyl-carrier protein] (n-C18:1)  (cytosol)
   Genes: WP_046849756.1

44. Acyl-[acyl-carrier-protein] synthetase  (n-C16:0), EC 6.2.1.20
   Acyl carrier protein + ATP + Hexadecanoate (n-C16:0) => AMP + Palmitoyl-ACP (n-C16:0ACP) + Diphosphate  (cytosol)
   Genes: WP_046848785.1 or WP_052751967.1 or WP_082110435.1 or (WP_046848785.1 and WP_046849580.1)

45. Acyl-[acyl-carrier-protein] synthetase  (n-C16:1)
   Acyl carrier protein + ATP + Hexadecenoate (n-C16:1) => AMP + Cis-hexadec-9-enoyl-[acyl-carrier protein] (n-C16:1) + Diphosphate  (cytosol)
   Genes: WP_046848785.1 or WP_052751967.1 or WP_082110435.1 or (WP_046848785.1 and WP_046849580.1)

46. Acyl-[acyl-carrier-protein] synthetase  (n-C18:1)
   Acyl carrier protein + ATP + Octadecenoate (n-C18:1) => AMP + Cis-octadec-11-enoyl-[acyl-carrier protein] (n-C18:1) + Diphosphate  (cytosol)
   Genes: WP_046848785.1 or WP_052751967.1 or WP_082110435.1 or (WP_046848785.1 and WP_046849580.1)

47. Acyl-[acyl-carrier-protein] synthetase  (n-C18:0), EC 6.2.1.20
   Acyl carrier protein + ATP + Octadecanoate (n-C18:0) => AMP + Octadecanoyl-ACP (n-C18:0ACP) + Diphosphate  (cytosol)
   Genes: WP_052751967.1 or WP_082110435.1 or (WP_046848785.1 and WP_046849580.1)

48. Acyl-[acyl-carrier-protein] synthetase  (n-C12:0), EC 6.2.1.
   Acyl carrier protein + ATP + Dodecanoate (n-C12:0) => AMP + Dodecanoyl-ACP (n-C12:0ACP) + Diphosphate  (cytosol)
   Genes: WP_052751967.1 or WP_082110435.1 or (WP_046848785.1 and WP_046849580.1)

49. Acyl-[acyl-carrier-protein] synthetase  (n-C10:0), EC 6.2.1.20
   Acyl carrier protein + ATP + Decanoate (n-C10:0) => AMP + Decanoyl-ACP (n-C10:0ACP) + Diphosphate  (cytosol)
   Genes: WP_052751967.1 or WP_082110435.1 or (WP_046848785.1 and WP_046849580.1)

50. Fatty-acyl-ACP hydrolase, EC 3.1.2.21
   Decanoyl-ACP (n-C10:0ACP) + H2O => Acyl carrier protein + Decanoate (n-C10:0) + H+  (cytosol)

51. Acyl-[acyl-carrier-protein] synthetase  (n-C8:0), EC 6.2.1.
   Acyl carrier protein + ATP + Octanoate (n-C8:0) => AMP + Octanoyl-ACP (n-C8:0ACP) + Diphosphate  (cytosol)
   Genes: WP_052751967.1 or WP_082110435.1 or (WP_046848785.1 and WP_046849580.1)

52. Fatty-acyl-ACP hydrolase, EC 3.1.2.21
   H2O + Octanoyl-ACP (n-C8:0ACP) => Acyl carrier protein + H+ + Octanoate (n-C8:0)  (cytosol)

53. Enoyl-[acyl-carrier-protein] reductase (NADPH) (n-C16:1), EC 1.3.1.10
   H+ + Nicotinamide adenine dinucleotide phosphate - reduced + Trans-3-cis-9-palmitoleoyl-[acyl-carrier protein] => Cis-hexadec-9-enoyl-[acyl-carrier protein] (n-C16:1) + Nicotinamide adenine dinucleotide phosphate  (cytosol)
   Genes: WP_046849756.1

54. Enoyl-[acyl-carrier-protein] reductase (NADPH) (n-C16:0), EC 1.3.1.10
   H+ + Nicotinamide adenine dinucleotide phosphate - reduced + Trans-Hexadec-2-enoyl-[acyl-carrier protein] => Nicotinamide adenine dinucleotide phosphate + Palmitoyl-ACP (n-C16:0ACP)  (cytosol)
   Genes: WP_046849756.1

55. Enoyl-[acyl-carrier-protein] reductase (NADPH) (n-C14:0), EC 2.3.1.86
   H+ + Nicotinamide adenine dinucleotide phosphate - reduced + Trans-Tetradec-2-enoyl-[acyl-carrier protein] => Myristoyl-ACP (n-C14:0ACP) + Nicotinamide adenine dinucleotide phosphate  (cytosol)
   Genes: WP_046849756.1

56. Enoyl-[acyl-carrier-protein] reductase (NADPH) (n-C12:0), EC 2.3.1.86
   H+ + Nicotinamide adenine dinucleotide phosphate - reduced + Trans-Dodec-2-enoyl-[acyl-carrier protein] => Dodecanoyl-ACP (n-C12:0ACP) + Nicotinamide adenine dinucleotide phosphate  (cytosol)
   Genes: WP_046849756.1

57. Enoyl-[acyl-carrier-protein] reductase (NADPH) (n-C10:0), EC 2.3.1.86
   H+ + Nicotinamide adenine dinucleotide phosphate - reduced + Trans-Dec-2-enoyl-[acyl-carrier protein] => Decanoyl-ACP (n-C10:0ACP) + Nicotinamide adenine dinucleotide phosphate  (cytosol)
   Genes: WP_046849756.1

58. Trans-2-decenoyl-ACP isomerase
   Trans-Dec-2-enoyl-[acyl-carrier protein] <=> Cis-dec-3-enoyl-[acyl-carrier protein] (n-C10:1)  (cytosol)
   Genes: WP_046851636.1

59. 3-oxoacyl-[acyl-carrier-protein] synthase (n-C12:1), EC 2.3.1.41
   Cis-dec-3-enoyl-[acyl-carrier protein] (n-C10:1) + H+ + Malonyl-[acyl-carrier protein] => 3-oxo-cis-dodec-5-enoyl-[acyl-carrier protein] + Acyl carrier protein + CO2  (cytosol)
   Genes: WP_046849577.1 or WP_046849581.1 or WP_046849835.1

60. 3-oxoacyl-[acyl-carrier-protein] reductase (n-C12:1), EC 1.1.1.100
   3-oxo-cis-dodec-5-enoyl-[acyl-carrier protein] + H+ + Nicotinamide adenine dinucleotide phosphate - reduced => (R)-3-hydroxy-cis-dodec-5-enoyl-[acyl-carrier protein] + Nicotinamide adenine dinucleotide phosphate  (cytosol)
   Genes: WP_046849218.1 or WP_046849579.1 or WP_046850558.1

61. 3-hydroxyacyl-[acyl-carrier-protein] dehydratase (n-C12:1), EC 4.2.1.61
   (R)-3-hydroxy-cis-dodec-5-enoyl-[acyl-carrier protein] => H2O + Trans-3-cis-5-dodecenoyl-[acyl-carrier protein]  (cytosol)
   Genes: WP_046851636.1

62. Enoyl-[acyl-carrier-protein] reductase (NADH) (n-C12:1), EC 1.3.1.9
   H+ + Nicotinamide adenine dinucleotide - reduced + Trans-3-cis-5-dodecenoyl-[acyl-carrier protein] => Cis-dodec-5-enoyl-[acyl-carrier protein] (n-C12:1) + Nicotinamide adenine dinucleotide  (cytosol)
   Genes: WP_046849756.1

63. 3-oxoacyl-[acyl-carrier-protein] synthase (n-C14:1), EC 2.3.1.41
   Cis-dodec-5-enoyl-[acyl-carrier protein] (n-C12:1) + H+ + Malonyl-[acyl-carrier protein] => 3-oxo-cis-myristol-7-eoyl-[acyl-carrier protein] + Acyl carrier protein + CO2  (cytosol)
   Genes: WP_046849577.1 or WP_046849581.1 or WP_046849835.1

64. 3-oxoacyl-[acyl-carrier-protein] reductase (n-C14:1), EC 1.1.1.100
   3-oxo-cis-myristol-7-eoyl-[acyl-carrier protein] + H+ + Nicotinamide adenine dinucleotide phosphate - reduced => (R)-3-hydroxy-cis-myristol-7-eoyl-[acyl-carrier protein] + Nicotinamide adenine dinucleotide phosphate  (cytosol)
   Genes: WP_046849218.1 or WP_046849579.1 or WP_046850558.1

65. 3-hydroxyacyl-[acyl-carrier-protein] dehydratase (n-C14:1), EC 4.2.1.61
   (R)-3-hydroxy-cis-myristol-7-eoyl-[acyl-carrier protein] => H2O + Trans-3-cis-7-myristoleoyl-[acyl-carrier protein]  (cytosol)
   Genes: WP_046851636.1

66. Enoyl-[acyl-carrier-protein] reductase (NADH) (n-C14:1), EC 1.3.1.9
   H+ + Nicotinamide adenine dinucleotide - reduced + Trans-3-cis-7-myristoleoyl-[acyl-carrier protein] => Nicotinamide adenine dinucleotide + Cis-tetradec-7-enoyl-[acyl-carrier protein] (n-C14:1)  (cytosol)
   Genes: WP_046849756.1

67. Enoyl-[acyl-carrier-protein] reductase (NADPH) (n-C14:1), EC 1.3.1.10
   H+ + Nicotinamide adenine dinucleotide phosphate - reduced + Trans-3-cis-7-myristoleoyl-[acyl-carrier protein] => Nicotinamide adenine dinucleotide phosphate + Cis-tetradec-7-enoyl-[acyl-carrier protein] (n-C14:1)  (cytosol)
   Genes: WP_046849756.1

68. Enoyl-[acyl-carrier-protein] reductase (NADPH) (n-C12:1), EC 1.3.1.10
   H+ + Nicotinamide adenine dinucleotide phosphate - reduced + Trans-3-cis-5-dodecenoyl-[acyl-carrier protein] => Cis-dodec-5-enoyl-[acyl-carrier protein] (n-C12:1) + Nicotinamide adenine dinucleotide phosphate  (cytosol)
   Genes: WP_046849756.1

69. Enoyl-[acyl-carrier-protein] reductase (NADPH) (n-C8:0), EC 2.3.1.86
   H+ + Nicotinamide adenine dinucleotide phosphate - reduced + Trans-Oct-2-enoyl-[acyl-carrier protein] => Nicotinamide adenine dinucleotide phosphate + Octanoyl-ACP (n-C8:0ACP)  (cytosol)
   Genes: WP_046849756.1

70. Enoyl-[acyl-carrier-protein] reductase (NADPH) (n-C6:0), EC 2.3.1.86
   H+ + Nicotinamide adenine dinucleotide phosphate - reduced + Trans-Hex-2-enoyl-[acyl-carrier protein] => Hexanoyl-ACP (n-C6:0ACP) + Nicotinamide adenine dinucleotide phosphate  (cytosol)
   Genes: WP_046849756.1

71. Enoyl-[acyl-carrier-protein] reductase (NADPH) (n-C4:0), EC 2.3.1.86
   But-2-enoyl-[acyl-carrier protein] + H+ + Nicotinamide adenine dinucleotide phosphate - reduced => Butyryl-ACP (n-C4:0ACP) + Nicotinamide adenine dinucleotide phosphate  (cytosol)
   Genes: WP_046849756.1

72. D-alanine-D-alanine ligase (reversible), EC 6.3.2.4
   2 D-Alanine + ATP <=> ADP + D-Alanyl-D-alanine + H+ + Phosphate  (cytosol)
   Genes: WP_046849741.1

73. UDP-N-acetylmuramoyl-L-alanyl-D-glutamyl-meso-2,6-diaminopimeloyl-D-alanyl-D-alanine synthetase, EC 6.3.2.10
   D-Alanyl-D-alanine + ATP + UDP-N-acetylmuramoyl-L-alanyl-D-gamma-glutamyl-meso-2,6-diaminopimelate => ADP + H+ + Phosphate + UDP-N-acetylmuramoyl-L-alanyl-D-glutamyl-meso-2,6-diaminopimeloyl-D-alanyl-D-alanine  (cytosol)
   Genes: WP_046849747.1

74. Phospho-N-acetylmuramoyl-pentapeptide-transferase (meso-2,6-diaminopimelate), EC 2.7.8.13
   Undecaprenyl phosphate + UDP-N-acetylmuramoyl-L-alanyl-D-glutamyl-meso-2,6-diaminopimeloyl-D-alanyl-D-alanine => Undecaprenyl-diphospho-N-acetylmuramoyl-L-alanyl-D-glutamyl-meso-2,6-diaminopimeloyl-D-alanyl-D-alanine + UMP  (cytosol)
   Genes: WP_046849746.1

75. UDP-N-acetylglucosamine-N-acetylmuramyl-(pentapeptide)pyrophosphoryl-undecaprenol N-acetylglucosamine transferase, EC 2.4.1.227
   UDP-N-acetyl-D-glucosamine + Undecaprenyl-diphospho-N-acetylmuramoyl-L-alanyl-D-glutamyl-meso-2,6-diaminopimeloyl-D-alanyl-D-alanine => H+ + Undecaprenyl-diphospho-N-acetylmuramoyl-(N-acetylglucosamine)-L-ala-D-glu-meso-2,6-diaminopimeloyl-D-ala-D-ala + UDP  (cytosol)
   Genes: WP_046849743.1

76. Ethanolamine ammonia-lyase, EC 4.3.1.7
   Ethanolamine => Acetaldehyde + Ammonium  (cytosol)
   Genes: (WP_046850691.1 and WP_046850692.1) or (WP_046850692.1 and WP_052752267.1)

77. Fatty-acid-CoA ligase (decanoate transport via vectoral Co-A coupling)
   ATP [cytosol] + Coenzyme A [cytosol] + Decanoate (n-C10:0) [periplasm] + H+ [periplasm] => AMP [cytosol] + Decanoyl-CoA (n-C10:0CoA) [cytosol] + H+ [cytosol] + Diphosphate [cytosol]
   Genes: WP_046849204.1 or WP_046850509.1 or WP_052751968.1

78. Fatty-acid-CoA ligase (dodecanoate transport via vectoral Co-A coupling)
   ATP [cytosol] + Coenzyme A [cytosol] + Dodecanoate (n-C12:0) [periplasm] + H+ [periplasm] => AMP [cytosol] + Dodecanoyl-CoA (n-C12:0CoA) [cytosol] + H+ [cytosol] + Diphosphate [cytosol]
   Genes: WP_046849204.1 or WP_046850509.1 or WP_052751968.1

79. Fatty-acid-CoA ligase (tetradecanoate transport via vectoral Co-A coupling)
   ATP [cytosol] + Coenzyme A [cytosol] + H+ [periplasm] + Tetradecanoate (n-C14:0) [periplasm] => AMP [cytosol] + H+ [cytosol] + Diphosphate [cytosol] + Tetradecanoyl-CoA (n-C14:0CoA) [cytosol]
   Genes: WP_046849204.1 or WP_046850509.1 or WP_052751968.1

80. Fatty-acid-CoA thioesterase (tetradecanoate), EC 3.1.2.2
   H2O + Tetradecanoyl-CoA (n-C14:0CoA) => Coenzyme A + H+ + Tetradecanoate (n-C14:0)  (cytosol)
   Genes: WP_046849247.1

81. Fatty-acid-CoA ligase (tetradecenoate transport via vectoral Co-A coupling)
   ATP [cytosol] + Coenzyme A [cytosol] + H+ [periplasm] + Tetradecenoate (n-C14:1) [periplasm] => AMP [cytosol] + H+ [cytosol] + Diphosphate [cytosol] + Tetradecenoyl-CoA (n-C14:1CoA) [cytosol]
   Genes: WP_046849204.1 or WP_046850509.1 or WP_052751968.1

82. Fatty-acid-CoA ligase (hexadecanoate transport via vectoral Co-A coupling)
   ATP [cytosol] + Coenzyme A [cytosol] + H+ [periplasm] + Hexadecanoate (n-C16:0) [periplasm] => AMP [cytosol] + H+ [cytosol] + Palmitoyl-CoA (n-C16:0CoA) [cytosol] + Diphosphate [cytosol]
   Genes: WP_046849204.1 or WP_046850509.1 or WP_052751968.1

83. Fatty-acid-CoA thioesterase (hexadecanoate), EC 3.1.2.22
   H2O + Palmitoyl-CoA (n-C16:0CoA) => Coenzyme A + H+ + Hexadecanoate (n-C16:0)  (cytosol)
   Genes: WP_046849247.1

84. Fatty-acid-CoA ligase (hexadecenoate transport via vectoral Co-A coupling)
   ATP [cytosol] + Coenzyme A [cytosol] + H+ [periplasm] + Hexadecenoate (n-C16:1) [periplasm] => AMP [cytosol] + H+ [cytosol] + Hexadecenoyl-CoA (n-C16:1CoA) [cytosol] + Diphosphate [cytosol]
   Genes: WP_046849204.1 or WP_046850509.1 or WP_052751968.1

85. Fatty-acid-CoA thioesterase (hexadecenoate)
   H2O + Hexadecenoyl-CoA (n-C16:1CoA) => Coenzyme A + H+ + Hexadecenoate (n-C16:1)  (cytosol)
   Genes: WP_046849247.1

86. Fatty-acid-CoA ligase (octadecanoate transport via vectoral Co-A coupling)
   ATP [cytosol] + Coenzyme A [cytosol] + H+ [periplasm] + Octadecanoate (n-C18:0) [periplasm] => AMP [cytosol] + H+ [cytosol] + Diphosphate [cytosol] + Stearoyl-CoA (n-C18:0CoA) [cytosol]
   Genes: WP_046849204.1 or WP_046850509.1 or WP_052751968.1

87. Fatty-acid-CoA ligase (octadecenoate transport via vectoral Co-A coupling)
   ATP [cytosol] + Coenzyme A [cytosol] + H+ [periplasm] + Octadecenoate (n-C18:1) [periplasm] => AMP [cytosol] + H+ [cytosol] + Octadecenoyl-CoA (n-C18:1CoA) [cytosol] + Diphosphate [cytosol]
   Genes: WP_046849204.1 or WP_046850509.1 or WP_052751968.1

88. Fatty-acid-CoA ligase (hexanoate transport via vectoral Co-A coupling)
   ATP [cytosol] + Coenzyme A [cytosol] + H+ [periplasm] + Hexanoate (n-C6:0) [periplasm] => AMP [cytosol] + H+ [cytosol] + Hexanoyl-CoA (n-C6:0CoA) [cytosol] + Diphosphate [cytosol]
   Genes: WP_046849204.1 or WP_046850509.1 or WP_052751968.1

89. Fatty-acid-CoA ligase (octanoate transport via vectoral Co-A coupling)
   ATP [cytosol] + Coenzyme A [cytosol] + H+ [periplasm] + Octanoate (n-C8:0) [periplasm] => AMP [cytosol] + H+ [cytosol] + Octanoyl-CoA (n-C8:0CoA) [cytosol] + Diphosphate [cytosol]
   Genes: WP_046849204.1 or WP_046850509.1 or WP_052751968.1

90. Fatty-acid-CoA thioesterase (octanoate)
   H2O + Octanoyl-CoA (n-C8:0CoA) => Coenzyme A + H+ + Octanoate (n-C8:0)  (cytosol)

91. Glucosamine-1-phosphate N-acetyltransferase, EC 2.3.1.157
   Acetyl-CoA + D-Glucosamine 1-phosphate => N-Acetyl-D-glucosamine 1-phosphate + Coenzyme A + H+  (cytosol)
   Genes: WP_082110306.1

92. UDP-N-acetylglucosamine diphosphorylase, EC 2.7.7.23
   N-Acetyl-D-glucosamine 1-phosphate + H+ + UTP => Diphosphate + UDP-N-acetyl-D-glucosamine  (cytosol)
   Genes: WP_082110306.1

93. UDP-N-acetylglucosamine 1-carboxyvinyltransferase, EC 2.5.1.7
   Phosphoenolpyruvate + UDP-N-acetyl-D-glucosamine => Phosphate + UDP-N-acetyl-3-O-(1-carboxyvinyl)-D-glucosamine  (cytosol)
   Genes: WP_046849161.1

94. UDP-N-acetylenolpyruvoylglucosamine reductase, EC 1.3.1.98
   H+ + Nicotinamide adenine dinucleotide phosphate - reduced + UDP-N-acetyl-3-O-(1-carboxyvinyl)-D-glucosamine => Nicotinamide adenine dinucleotide phosphate + UDP-N-acetylmuramate  (cytosol)
   Genes: WP_046851596.1

95. UDP-N-acetylmuramoyl-L-alanine synthetase, EC 6.3.2.8
   L-Alanine + ATP + UDP-N-acetylmuramate => ADP + H+ + Phosphate + UDP-N-acetylmuramoyl-L-alanine  (cytosol)
   Genes: WP_046849742.1

96. UDP-N-acetylmuramoyl-L-alanyl-D-glutamate synthetase, EC 6.3.2.9
   ATP + D-Glutamate + UDP-N-acetylmuramoyl-L-alanine => ADP + H+ + Phosphate + UDP-N-acetylmuramoyl-L-alanyl-D-glutamate  (cytosol)
   Genes: WP_046849745.1

97. UDP-N-acetylmuramoyl-L-alanyl-D-glutamyl-meso-2,6-diaminopimelate synthetase, EC 6.3.2.13
   Meso-2,6-Diaminoheptanedioate + ATP + UDP-N-acetylmuramoyl-L-alanyl-D-glutamate => ADP + H+ + Phosphate + UDP-N-acetylmuramoyl-L-alanyl-D-gamma-glutamyl-meso-2,6-diaminopimelate  (cytosol)
   Genes: WP_046849748.1

98. Alpha-D-glucose cytidylyltransferase, EC 2.7.7.33
   CTP + D-Glucose 1-phosphate + H+ <=> Diphosphate + CDP-glucose  (cytosol)

99. CDP glucose 4 6 dehydratase, EC 4.2.1.45
   CDP-glucose => H2O + CDP-4-dehydro-6-deoxy-D-glucose  (cytosol)

100. CDP 4 dehydro 6 deoxyglucose reductase
   H+ + Nicotinamide adenine dinucleotide - reduced + CDP-4-dehydro-6-deoxy-D-glucose => H2O + Nicotinamide adenine dinucleotide + CDP-4-dehydro-3-6-dideoxy-D-glucose  (cytosol)

101. CDP abequose synthase
   H+ + Nicotinamide adenine dinucleotide - reduced + CDP-4-dehydro-3-6-dideoxy-D-glucose => Nicotinamide adenine dinucleotide + CDP-abequose  (cytosol)

102. Glucose-1-phosphate thymidylyltransferase, EC 2.7.7.24
   DTTP + D-Glucose 1-phosphate + H+ => DTDPglucose + Diphosphate  (cytosol)
   Genes: WP_046850120.1 or WP_046851054.1

103. DTDPglucose 4,6-dehydratase, EC 4.2.1.46
   DTDPglucose => DTDP-4-dehydro-6-deoxy-D-glucose + H2O  (cytosol)
   Genes: WP_046849942.1

104. DTDP-4-dehydrorhamnose 3,5-epimerase, EC 5.1.3.13
   DTDP-4-dehydro-6-deoxy-D-glucose => DTDP-4-dehydro-6-deoxy-L-mannose  (cytosol)
   Genes: WP_046851053.1

105. DTDP-4-dehydrorhamnose reductase, EC 1.1.1.133
   DTDP-4-dehydro-6-deoxy-L-mannose + H+ + Nicotinamide adenine dinucleotide phosphate - reduced => DTDP-L-rhamnose + Nicotinamide adenine dinucleotide phosphate  (cytosol)
   Genes: WP_046849943.1

106. UTP-glucose-1-phosphate uridylyltransferase (irreversible), EC 2.7.7.9
   D-Glucose 1-phosphate + H+ + UTP => Diphosphate + UDPglucose  (cytosol)
   Genes: WP_046851147.1 or WP_046851612.1

107. UDPglucose 6-dehydrogenase, EC 1.1.1.22
   H2O + 2 Nicotinamide adenine dinucleotide + UDPglucose => 3 H+ + 2 Nicotinamide adenine dinucleotide - reduced + UDP-D-glucuronate  (cytosol)
   Genes: WP_046849838.1

108. Glutamine-fructose-6-phosphate transaminase, EC 2.6.1.16
   D-Fructose 6-phosphate + L-Glutamine => D-Glucosamine 6-phosphate + L-Glutamate  (cytosol)
   Genes: WP_046848881.1

109. Phosphoglucosamine mutase, EC 5.4.2.10
   D-Glucosamine 1-phosphate <=> D-Glucosamine 6-phosphate  (cytosol)
   Genes: WP_046849514.1 or WP_046850050.1

110. Murein D,D-carboxypeptidase (murein5px4p) (periplasm), EC 3.4.16.4
   H2O + Two disacharide linked murein units, pentapeptide crosslinked tetrapeptide (A2pm->D-ala) (middle of chain) => D-Alanine + Two disacharide linked murein units, tetrapeptide corsslinked tetrapeptide (A2pm->D-ala) (middle of chain)  (extracellular space)
   Genes: WP_046848755.1

111. Murein D,D-carboxypeptidase (murein5px4px4p) (periplasm), EC 3.4.16.4
   H2O + Three disacharide linked murein units (pentapeptide crosslinked tetrapeptide (A2pm->D-ala) tetrapeptide corsslinked tetrapeptide (A2pm->D-ala)) (middle of chain) => D-Alanine + Three disacharide linked murein units (tetrapeptide crosslinked tetrapeptide (A2pm->D-ala) & tetrapeptide corsslinked tetrapeptide (A2pm->D-ala)) (middle of chain)  (extracellular space)
   Genes: WP_046848755.1

112. Murein D,D-carboxypeptidase (murein5p5p) (periplasm), EC 3.4.16.4
   H2O + Two linked disacharide pentapeptide murein units (uncrosslinked, middle of chain) => D-Alanine + Two linked disacharide pentapeptide and tetrapeptide murein units (uncrosslinked, middle of chain)  (extracellular space)
   Genes: WP_046848755.1

113. Murein D,D-carboxypeptidase (murein5p4p) (periplasm), EC 3.4.16.4
   H2O + Two linked disacharide pentapeptide and tetrapeptide murein units (uncrosslinked, middle of chain) => D-Alanine + Two linked disacharide tetrapeptide murein units (uncrosslinked, middle of chain)  (extracellular space)
   Genes: WP_046848755.1

114. Murein D,D-carboxypeptidase (murein5p3p) (periplasm), EC 3.4.16.4
   H2O + Two linked disacharide pentapeptide and tripeptide murein units (uncrosslinked, middle of chain) => D-Alanine + Two linked disacharide tetrapeptide and tripeptide murein units (uncrosslinked, middle of chain)  (extracellular space)
   Genes: WP_046848755.1

115. Myo-inositol 1-phosphatase, EC 3.1.3.25
   H2O + 1D-myo-Inositol 1-phosphate => Myo-Inositol + Phosphate  (cytosol)
   Genes: WP_046850402.1 or WP_046851549.1

116. O-antigen Acetyl-Transferase
   Acetyl-CoA + Undecaprenyl diphosphate galactose-rhamnose-mannose-abequose => Coenzyme A + Undecaprenyl diphosphate galactose-rhamnose-mannose-abequose-acetyl  (cytosol)

117. Undecaprenyl-diphosphatase
   H2O + Undecaprenyl diphosphate => H+ + Phosphate + Undecaprenyl phosphate  (cytosol)
   Genes: WP_046849920.1

118. GDP-mannose phyrophosphatase, EC 3.6.1.21
   GDP-D-mannose + H2O => GMP + 2 H+ + D-Mannose 1-phosphate  (cytosol)

119. Mannose-1-phosphate guanylyltransferase (GDP), EC 2.7.7.22
   GDP + H+ + D-Mannose 1-phosphate => GDP-D-mannose + Phosphate  (cytosol)
   Genes: WP_046849135.1 or WP_082110572.1